# Porphyrin metabolism - Streptomyces gardneri
KEGG pathway sgx00860
Organism: Streptomyces gardneri (Prokaryotes > Bacteria > Actinomycetota > Streptomyces)
Projected from a reference pathway through KEGG orthologs, so not all of it need apply to this organism.
Class: Metabolism > Metabolism of cofactors and vitamins

Porphyrins are a group of chemical compounds with the backbone ring structure consisting of four linked pyrrole units. Metal complexes of porphyrins, as well as those of corrinoids with the one-carbon shorter ring structure, play important biological roles. They include iron-containing heme, magnesium-containing chlorophyll, nickel-containing coenzyme F430 and cobalt-containing cobamide (such as vitamin B12 coenzyme) as shown in this map.

## Heme biosynthesis, plants and bacteria, glutamate => heme (module M00121, complete in this genome)
(1) L-Glutamate => L-Glutamyl-tRNA(Glu). tRNA(Glu) + L-Glutamate + ATP <=> L-Glutamyl-tRNA(Glu) + Diphosphate + AMP (R05578, EC 6.1.1.17). Catalysed by glutamyl-tRNA synthetase: H4W23_28405.
(2) L-Glutamyl-tRNA(Glu) => (S)-4-Amino-5-oxopentanoate. L-Glutamyl-tRNA(Glu) + NADPH + H+ <=> (S)-4-Amino-5-oxopentanoate + tRNA(Glu) + NADP+ (R04109, EC 1.2.1.70). Catalysed by glutamyl-tRNA reductase: H4W23_17915.
(3) (S)-4-Amino-5-oxopentanoate => 5-Aminolevulinate. 5-Aminolevulinate <=> (S)-4-Amino-5-oxopentanoate (R02272, EC 5.4.3.8). Catalysed by glutamate-1-semialdehyde 2,1-aminomutase: H4W23_37575, hemL (H4W23_17775).
(4) 5-Aminolevulinate => Porphobilinogen. 2 5-Aminolevulinate <=> Porphobilinogen + 2 H2O (R00036, EC 4.2.1.24). Catalysed by porphobilinogen synthase: hemB (H4W23_17900).
(5) Porphobilinogen => Hydroxymethylbilane. 4 Porphobilinogen + H2O <=> Hydroxymethylbilane + 4 Ammonia (R00084, EC 2.5.1.61). Catalysed by hydroxymethylbilane synthase: hemC (H4W23_17910).
(6) Hydroxymethylbilane => Uroporphyrinogen III. Hydroxymethylbilane <=> Uroporphyrinogen III + H2O (R03165, EC 4.2.1.75). Catalysed by uroporphyrinogen-III synthase: H4W23_15735; uroporphyrinogen III methyltransferase / synthase: H4W23_17905.
(7) Uroporphyrinogen III => Coproporphyrinogen III. Uroporphyrinogen III <=> Coproporphyrinogen III + 4 CO2 (R03197, EC 4.1.1.37). Catalysed by uroporphyrinogen decarboxylase: hemE (H4W23_30270).
(8) Coproporphyrinogen III => Protoporphyrinogen IX. Coproporphyrinogen III + 2 S-Adenosyl-L-methionine <=> Protoporphyrinogen IX + 2 CO2 + 2 L-Methionine + 2 5'-Deoxyadenosine (R06895, EC 1.3.98.3). Catalysed by oxygen-independent coproporphyrinogen III oxidase: H4W23_32795.
(9) Protoporphyrinogen IX => Protoporphyrin. Protoporphyrinogen IX + 3 Oxygen <=> Protoporphyrin + 3 Hydrogen peroxide (R03222, EC 1.3.3.4). Catalysed by protoporphyrinogen/coproporphyrinogen III oxidase: hemG (H4W23_30290). Alternatively: Protoporphyrinogen IX + 3 Quinone <=> Protoporphyrin + 3 Hydroquinone (R09489, EC 1.3.5.3). Catalysed by menaquinone-dependent protoporphyrinogen oxidase: H4W23_34530, H4W23_34730, H4W23_04300.
(10) Protoporphyrin => Heme. Protoporphyrin + Fe2+ <=> Heme + 2 H+ (R00310, EC 4.98.1.1). Catalysed by protoporphyrin/coproporphyrin ferrochelatase: H4W23_29815.

## Cobalamin biosynthesis, cobyrinate a,c-diamide => cobalamin (module M00122, complete in this genome)
(1) Cob(II)yrinate a,c diamide => Adenosyl cobyrinate a,c diamide. 2 ATP + 2 Cob(II)yrinate a,c diamide + [Reduced NADPH---hemoprotein reductase] <=> 2 Triphosphate + 2 Adenosyl cobyrinate a,c diamide + [Oxidized NADPH---hemoprotein reductase] (R12184, EC 2.5.1.17). Catalysed by cob(I)alamin adenosyltransferase: H4W23_27500; cob(I)alamin adenosyltransferase: cobO (H4W23_09390).
(2) Adenosyl cobyrinate a,c diamide => Adenosyl cobyrinate hexaamide. Adenosyl cobyrinate a,c diamide + 4 L-Glutamine + 4 ATP + 4 H2O <=> Adenosyl cobyrinate hexaamide + 4 L-Glutamate + 4 Orthophosphate + 4 ADP (R05225, EC 6.3.5.10). Catalysed by adenosylcobyric acid synthase: H4W23_09380.
(3) Adenosyl cobyrinate hexaamide => Adenosyl cobinamide. ATP + Adenosyl cobyrinate hexaamide + (R)-1-Aminopropan-2-ol <=> ADP + Orthophosphate + Adenosyl cobinamide (R07302, EC 6.3.1.10). Catalysed by adenosylcobinamide-phosphate synthase: H4W23_09375.
(4) Adenosyl cobinamide => Adenosyl cobinamide phosphate. Adenosyl cobinamide + ATP <=> Adenosyl cobinamide phosphate + ADP (R05221, EC 2.7.1.156). Catalysed by adenosylcobinamide kinase / adenosylcobinamide-phosphate guanylyltransferase: H4W23_10970. Alternatively: Adenosyl cobinamide + GTP <=> Adenosyl cobinamide phosphate + GDP (R06558, EC 2.7.1.156). Catalysed by adenosylcobinamide kinase / adenosylcobinamide-phosphate guanylyltransferase: H4W23_10970.
* Alternative to steps 3-4: Adenosyl cobyrinate hexaamide => Adenosyl cobinamide phosphate. Adenosyl cobyrinate hexaamide + D-1-Aminopropan-2-ol O-phosphate + ATP <=> Adenosyl cobinamide phosphate + ADP + Orthophosphate (R06529, EC 6.3.1.10). Catalysed by adenosylcobinamide-phosphate synthase: H4W23_09375.
(5) Adenosyl cobinamide phosphate => Adenosine-GDP-cobinamide. Adenosyl cobinamide phosphate + GTP <=> Adenosine-GDP-cobinamide + Diphosphate (R05222, EC 2.7.7.62). Catalysed by adenosylcobinamide kinase / adenosylcobinamide-phosphate guanylyltransferase: H4W23_10970.
(6) New starting compound: Dimethylbenzimidazole => N1-(5-Phospho-alpha-D-ribosyl)-5,6-dimethylbenzimidazole. Nicotinate D-ribonucleotide + Dimethylbenzimidazole <=> Nicotinate + N1-(5-Phospho-alpha-D-ribosyl)-5,6-dimethylbenzimidazole + H+ (R04148, EC 2.4.2.21). Catalysed by nicotinate-nucleotide--dimethylbenzimidazole phosphoribosyltransferase: cobT (H4W23_07680), cobT (H4W23_10975).
(7) N1-(5-Phospho-alpha-D-ribosyl)-5,6-dimethylbenzimidazole => alpha-Ribazole. N1-(5-Phospho-alpha-D-ribosyl)-5,6-dimethylbenzimidazole + H2O <=> alpha-Ribazole + Orthophosphate (R04594, EC 3.1.3.73). Catalysed by ribonuclease H / adenosylcobalamin/alpha-ribazole phosphatase: H4W23_11810.
(8) Adenosine-GDP-cobinamide + alpha-Ribazole => Cobamide coenzyme. Cobamide coenzyme + GMP <=> Adenosine-GDP-cobinamide + alpha-Ribazole (R05223, EC 2.7.8.26). Catalysed by adenosylcobinamide-GDP ribazoletransferase: H4W23_10995.

## Heme biosynthesis, bacteria, glutamyl-tRNA => coproporphyrin III => heme (module M00926, complete in this genome)
(1) L-Glutamyl-tRNA(Glu) => (S)-4-Amino-5-oxopentanoate. Reaction R04109 (H4W23_17915), as in step 2 of module M00121.
(2) (S)-4-Amino-5-oxopentanoate => 5-Aminolevulinate. Reaction R02272 (H4W23_37575, hemL), as in step 3 of module M00121.
(3) 5-Aminolevulinate => Porphobilinogen. Reaction R00036 (hemB), as in step 4 of module M00121.
(4) Porphobilinogen => Hydroxymethylbilane. Reaction R00084 (hemC), as in step 5 of module M00121.
(5) Hydroxymethylbilane => Uroporphyrinogen III. Reaction R03165 (H4W23_15735, H4W23_17905), as in step 6 of module M00121.
(6) Uroporphyrinogen III => Coproporphyrinogen III. Reaction R03197 (hemE), as in step 7 of module M00121.
(7) Coproporphyrinogen III => Coproporphyrin III. Coproporphyrinogen III + 3 Oxygen <=> Coproporphyrin III + 3 Hydrogen peroxide (R04178, EC 1.3.3.15). Catalysed by protoporphyrinogen/coproporphyrinogen III oxidase: hemG.
(8) Coproporphyrin III => Fe-coproporphyrin III. Fe-coproporphyrin III + 2 H+ <=> Coproporphyrin III + Fe2+ (R11329, EC 4.99.1.9). Catalysed by protoporphyrin/coproporphyrin ferrochelatase: H4W23_29815.
(9) Fe-coproporphyrin III => Heme. Fe-coproporphyrin III + 2 Hydrogen peroxide <=> Heme + 2 CO2 + 4 H2O (R11522, EC 1.3.98.5). Catalysed by hydrogen peroxide-dependent heme synthase: H4W23_30295.

## Siroheme biosynthesis, glutamyl-tRNA => siroheme (module M00846, complete in this genome)
(1) L-Glutamyl-tRNA(Glu) => (S)-4-Amino-5-oxopentanoate. Reaction R04109 (H4W23_17915), as in step 2 of module M00121.
(2) (S)-4-Amino-5-oxopentanoate => 5-Aminolevulinate. Reaction R02272 (H4W23_37575, hemL), as in step 3 of module M00121.
(3) 5-Aminolevulinate => Porphobilinogen. Reaction R00036 (hemB), as in step 4 of module M00121.
(4) Porphobilinogen => Hydroxymethylbilane. Reaction R00084 (hemC), as in step 5 of module M00121.
(5) Hydroxymethylbilane => Uroporphyrinogen III. Reaction R03165 (H4W23_15735, H4W23_17905), as in step 6 of module M00121.
(6) Uroporphyrinogen III => Precorrin 2. 2 S-Adenosyl-L-methionine + Uroporphyrinogen III <=> 2 S-Adenosyl-L-homocysteine + Precorrin 2 (R03194, EC 2.1.1.107). Catalysed by uroporphyrin-III C-methyltransferase / precorrin-2 dehydrogenase / sirohydrochlorin ferrochelatase: cobA (H4W23_07675); uroporphyrinogen III methyltransferase / synthase: H4W23_17905.
(7) Precorrin 2 => Sirohydrochlorin. Precorrin 2 + NAD+ <=> Sirohydrochlorin + NADH + H+ (R03947, EC 1.3.1.76). Catalysed by uroporphyrin-III C-methyltransferase / precorrin-2 dehydrogenase / sirohydrochlorin ferrochelatase: cobA.
(8) Sirohydrochlorin => Siroheme. Siroheme + 2 H+ <=> Fe2+ + Sirohydrochlorin (R02864, EC 4.99.1.4). Catalysed by uroporphyrin-III C-methyltransferase / precorrin-2 dehydrogenase / sirohydrochlorin ferrochelatase: cobA.

## Cobalamin biosynthesis, aerobic, uroporphyrinogen III => precorrin 2 => cobyrinate a,c-diamide (module M00925, partly present)
(1) Uroporphyrinogen III => Precorrin 2. Reaction R03194 (cobA, H4W23_17905), as in step 6 of module M00846.
(2) Precorrin 2 => Precorrin 3A. S-Adenosyl-L-methionine + Precorrin 2 <=> S-Adenosyl-L-homocysteine + Precorrin 3A + H+ (R03948, EC 2.1.1.130). Catalysed by precorrin-2 C20-methyltransferase / precorrin-3B C17-methyltransferase: cobJ (H4W23_19600).
(3) Precorrin 3A => Precorrin 3B. Precorrin 3A + Oxygen + NADH + H+ <=> Precorrin 3B + NAD+ + H2O (R05217, EC 1.14.13.83). Catalysed by precorrin-3B synthase: H4W23_19590.
(4) Precorrin 3B => Precorrin 4. S-Adenosyl-L-methionine + Precorrin 3B <=> S-Adenosyl-L-homocysteine + Precorrin 4 (R05180, EC 2.1.1.131). Catalysed by precorrin-2 C20-methyltransferase / precorrin-3B C17-methyltransferase: cobJ.
(5) Precorrin 4 => Precorrin 5. S-Adenosyl-L-methionine + Precorrin 4 <=> S-Adenosyl-L-homocysteine + Precorrin 5 (R05181, EC 2.1.1.133). Catalysed by precorrin-4/cobalt-precorrin-4 C11-methyltransferase: cobM (H4W23_19635).
(6) Precorrin 5 => Precorrin 6X. Reaction R05219. No gene is listed for this step.
(7) Precorrin 6X => Precorrin 6Y. Precorrin 6Y + NADP+ <=> Precorrin 6X + NADPH + H+ (R05150, EC 1.3.1.54). Catalysed by precorrin-6A/cobalt-precorrin-6A reductase: H4W23_19615.
(8) Precorrin 6Y => Precorrin 8X. 2 S-Adenosyl-L-methionine + Precorrin 6Y <=> 2 S-Adenosyl-L-homocysteine + Precorrin 8X + CO2 (R05149, EC 2.1.1.132). Catalysed by precorrin-6B C5,15-methyltransferase / cobalt-precorrin-6B C5,C15-methyltransferase: cbiE (H4W23_07685), H4W23_19640.
(9) Precorrin 8X <=> Hydrogenobyrinate (R05177, EC 5.4.99.61). Catalysed by precorrin-8X/cobalt-precorrin-8 methylmutase: H4W23_19595.
(10) Hydrogenobyrinate => Hydrogenobyrinate a,c diamide. Hydrogenobyrinate + 2 L-Glutamine + 2 ATP + 2 H2O <=> Hydrogenobyrinate a,c diamide + 2 Orthophosphate + 2 L-Glutamate + 2 ADP (R05224, EC 6.3.5.9). Catalysed by cobyrinic acid a,c-diamide synthase: H4W23_09395.
(11) Hydrogenobyrinate a,c diamide => Cob(II)yrinate a,c diamide. Hydrogenobyrinate a,c diamide + Cobalt ion + ATP + H2O <=> Cob(II)yrinate a,c diamide + Orthophosphate + ADP + H+ (R05227, EC 6.6.1.2). Catalysed by cobaltochelatase CobN: cobN (H4W23_19585).

## Further reactions
* Cobalt-sirohydrochlorin => Cobalt-factor III. Cobalt-sirohydrochlorin + S-Adenosyl-L-methionine <=> Cobalt-factor III + S-Adenosyl-L-homocysteine (R05808, EC 2.1.1.151). Catalysed by precorrin-2 C20-methyltransferase / precorrin-3B C17-methyltransferase: cobJ.
* Cobalt-precorrin 4 => Cobalt-precorrin 5A. Cobalt-precorrin 4 + S-Adenosyl-L-methionine <=> Cobalt-precorrin 5A + S-Adenosyl-L-homocysteine (R05810, EC 2.1.1.271). Catalysed by precorrin-4/cobalt-precorrin-4 C11-methyltransferase: cobM.
* Cobalt-precorrin 5B => Cobalt-precorrin 6. Cobalt-precorrin 5B + S-Adenosyl-L-methionine <=> Cobalt-precorrin 6 + S-Adenosyl-L-homocysteine (R07773, EC 2.1.1.195). Catalysed by cobalt-precorrin-5B (C1)-methyltransferase: H4W23_19620.
* Cobalt-precorrin 6 => Cobalt-dihydro-precorrin 6. Cobalt-precorrin 6 + NADH + H+ <=> Cobalt-dihydro-precorrin 6 + NAD+ (R05812, EC 1.3.1.106). Catalysed by precorrin-6A/cobalt-precorrin-6A reductase: H4W23_19615.
* Cobalt-dihydro-precorrin 6 => Cobalt-precorrin 7. Cobalt-dihydro-precorrin 6 + S-Adenosyl-L-methionine <=> Cobalt-precorrin 7 + S-Adenosyl-L-homocysteine + CO2 (R07774, EC 2.1.1.196). Catalysed by precorrin-6B C5,15-methyltransferase / cobalt-precorrin-6B C5,C15-methyltransferase: cbiE, H4W23_19640.
* Cobalt-precorrin 7 => Cobalt-precorrin 8. Cobalt-precorrin 7 + S-Adenosyl-L-methionine <=> Cobalt-precorrin 8 + S-Adenosyl-L-homocysteine (R07775, EC 2.1.1.289). Catalysed by precorrin-6B C5,15-methyltransferase / cobalt-precorrin-6B C5,C15-methyltransferase: cbiE, H4W23_19640.
* Cobalt-precorrin 8 <=> Cobyrinate (R05814, EC 5.4.99.60). Catalysed by precorrin-8X/cobalt-precorrin-8 methylmutase: H4W23_19595.
* Cobyrinate => Cob(II)yrinate a,c diamide. Cobyrinate + 2 L-Glutamine + 2 ATP + 2 H2O <=> Cob(II)yrinate a,c diamide + 2 L-Glutamate + 2 ADP + 2 Orthophosphate (R05815, EC 6.3.5.11). Catalysed by cobyrinic acid a,c-diamide synthase: H4W23_09395.
* Cob(I)yrinate a,c diamide => Adenosyl cobyrinate a,c diamide. Cob(I)yrinate a,c diamide + ATP <=> Adenosyl cobyrinate a,c diamide + Triphosphate (R05220, EC 2.5.1.17). Catalysed by cob(I)alamin adenosyltransferase: H4W23_27500; cob(I)alamin adenosyltransferase: cobO.
* Uroporphyrinogen I => Coproporphyrinogen I. Uroporphyrinogen I <=> Coproporphyrinogen I + 4 CO2 (R04972, EC 4.1.1.37). Catalysed by uroporphyrinogen decarboxylase: hemE.
* Protoporphyrin => Magnesium protoporphyrin. ATP + Protoporphyrin + Magnesium cation + H2O <=> ADP + Orthophosphate + Magnesium protoporphyrin + 2 H+ (R03877, EC 6.6.1.1). Catalysed by magnesium chelatase subunit D: H4W23_09385.
* Fe2+ => Fe3+. Oxygen + 4 Fe2+ + 4 H+ <=> 4 Fe3+ + 2 H2O (R00078, EC 1.16.3.1). Catalysed by bacterioferritin: bfr (H4W23_10695).
* Biliverdin => Bilirubin. Bilirubin + Oxidised coenzyme F420-(gamma-Glu)n <=> Biliverdin + Reduced coenzyme F420-(gamma-Glu)n (R12481, EC 1.3.98.-). Catalysed by F420H(2)-dependent biliverdin reductase: H4W23_12810, H4W23_19220.
* Heme => Heme O. Heme + H2O + trans,trans-Farnesyl diphosphate <=> Heme O + Diphosphate (R07411, EC 2.5.1.141). Catalysed by heme o synthase: H4W23_09740.
* Heme O => Heme A. Heme O + H2O + 2 Acceptor <=> Heme A + 2 Reduced acceptor (R07412, EC 1.17.99.9). Catalysed by heme a synthase: H4W23_09720.
* Heme => Biliverdin + Fe2+. Heme + 6 Reduced ferredoxin + 3 Oxygen + 6 H+ <=> Biliverdin + Fe2+ + CO + 6 Oxidized ferredoxin + 3 H2O (R11579, EC 1.14.15.20). Catalysed by heme oxygenase (biliverdin-producing, ferredoxin): H4W23_11430.
* Cob(I)alamin => Cobamide coenzyme. ATP + Cob(I)alamin <=> Triphosphate + Cobamide coenzyme (R01492, EC 2.5.1.17). Catalysed by cob(I)alamin adenosyltransferase: H4W23_27500; cob(I)alamin adenosyltransferase: cobO.
* Cobinamide => Adenosyl cobinamide. ATP + Cobinamide <=> Triphosphate + Adenosyl cobinamide (R07268, EC 2.5.1.17). Catalysed by cob(I)alamin adenosyltransferase: H4W23_27500; cob(I)alamin adenosyltransferase: cobO.

## Compounds on the reference map, across all species
L-Glutamate; Heme; Glycine; L-Threonine; Cobamide coenzyme; 5-Aminolevulinate; Bilirubin; Biliverdin; Cytochrome c; Cob(II)alamin; Siroheme; Cob(I)alamin; Porphobilinogen; Aquacob(III)alamin; Hydroxymethylbilane; Uroporphyrinogen III; Protoporphyrinogen IX; Hemoglobin; Chlorophyllide; Protoporphyrin; Precorrin 2; Uroporphyrin III; 4,5-Dioxopentanoate; Cyanocobalamin; Protochlorophyllide; L-Glutamyl-tRNA(Glu); Transferrin[Fe(II)]2; Dimethylbenzimidazole; Transferrin[Fe(III)]2; (R)-1-Aminopropan-2-ol; Coproporphyrinogen III; Aminoimidazole ribotide; Magnesium protoporphyrin; (S)-4-Amino-5-oxopentanoate; D-1-Aminopropan-2-ol O-phosphate; Magnesium protoporphyrin monomethyl ester; N1-(5-Phospho-alpha-D-ribosyl)-5,6-dimethylbenzimidazole; Chlorophyll a; Chlorophyll b; Uroporphyrinogen I; Uroporphyrin I; Coproporphyrinogen I; Coproporphyrin I; Coproporphyrin III; Precorrin 3A; Cobyrinate; Cobinamide; alpha-Ribazole; Coenzyme F430; Sirohydrochlorin; Apoferritin; Apotransferrin; Oxyhemoglobin; Myoglobin; Cytochrome a; Catalase; Peroxidase; (3Z)-Phycocyanobilin; Bilirubin beta-diglucuronide; L-Urobilinogen; I-Urobilinogen; D-Urobilinogen; L-Urobilin; Urobilin; D-Urobilin; Pheophytin a; Bacteriopheophytin; (3Z)-Phycoerythrobilin; (3Z)-Phytochromobilin; Precorrin 6Y; Precorrin 6X; Hydrogenobyrinate; Precorrin 3B; Precorrin 4; Precorrin 8X; Precorrin 5; Hydrogenobyrinate a,c diamide; Cob(II)yrinate a,c diamide; Cob(I)yrinate a,c diamide; Adenosyl cobyrinate a,c diamide; Adenosyl cobyrinate hexaamide; Adenosyl cobinamide; Adenosyl cobinamide phosphate; Adenosine-GDP-cobinamide; Bacteriochlorophyll a; Bacteriochlorophyll b; Cobalt-sirohydrochlorin; Cobalt-precorrin 4; Cobalt-precorrin 6; Cobalt-dihydro-precorrin 6; Cobalt-precorrin 8; 15,16-Dihydrobiliverdin; 13(1)-Hydroxy-magnesium-protoporphyrin IX 13-monomethyl ester; 13(1)-Oxo-magnesium-protoporphyrin IX 13-monomethyl ester; Divinylprotochlorophyllide; Divinyl chlorophyllide a; Divinylchlorophyll a; Zn-Bacteriochlorophyll a; L-Threonine O-3-phosphate; Fe2+; Fe3+; Heme A; Heme O; Cobalt-precorrin 5A; Cobalt-precorrin 5B; Cobalt-precorrin 7; 7(1)-Hydroxychlorophyllide a; Chlorophyllide b; Cobalt-factor III; Pheophorbide a; Red chlorophyll catabolite; Pyropheophorbide a; Primary fluorescent chlorophyll catabolite; 7(1)-Hydroxychlorophyll a; 3-Vinylbacteriochlorophyllide a; 3-Hydroxyethylbacteriochlorophyllide a; 3-Hydroxyethylchlorophyllide a; Bacteriochlorophyllide a; Bacteriochlorophyllide b; 8-Ethyl-12-methyl-3-vinylbacteriochlorophyllide d; Bacteriochlorophyllide d; Bacteriochlorophyllide c; Bacteriochlorophyll d; Bacteriochlorophyll c; Ferritin; 5-Oxo-delta-bilirubin; Geranylgeranyl bacteriochlorophyllide a; Fe-coproporphyrin III; 8,12-Diethyl-3-vinylbacteriochlorophyllide d; 12-Ethyl-8-propyl-3-vinylbacteriochlorophyllide d; 12-Ethyl-8-isobutyl-3-vinylbacteriochlorophyllide d; 8-Ethyl-12-methylbacteriochlorophyllide d; 8,12-Diethylbacteriochlorophyllide d; 12-Ethyl-8-propylbacteriochlorophyllide d; 12-Ethyl-8-isobutylbacteriochlorophyllide d; Geranylgeranyl bacteriochlorophyllide b; Nickel-sirohydrochlorin; Nickel-sirohydrochlorin a,c-diamide; 15,17(3)-Seco-F430-17(3)-acid; Bacteriochlorophyllide e; Biliverdin-IX-delta; Biliverdin-IX-beta; 5-Hydroxybenzimidazole; 12,18-Didecarboxysiroheme; Dihydro-heme d1; Heme d1; 5-Methoxybenzimidazole; 5-Methoxy-6-methylbenzimidazole

## Modules complete in this genome
* Heme biosynthesis, plants and bacteria, glutamate => heme (M00121)
* Cobalamin biosynthesis, cobyrinate a,c-diamide => cobalamin (M00122)
* Siroheme biosynthesis, glutamyl-tRNA => siroheme (M00846)
* Heme biosynthesis, bacteria, glutamyl-tRNA => coproporphyrin III => heme (M00926)

## Related pathways
* Purine metabolism; Alanine, aspartate and glutamate metabolism; Glycine, serine and threonine metabolism; Riboflavin metabolism
